Organism: Brassica napus
Source: MapMan bin assignment (PLAZA 5.0)

Genes assigned to this bin (2):
- C08p00480
- A08p37430

MapMan bin: RNA biosynthesis > RNA polymerase II-dependent transcription > transcription initiation > TFIIh basal transcription factor complex > core module > component RAD3/XPD
Identifier: 15.3.3.5.1.1
Parent bin: RNA biosynthesis > RNA polymerase II-dependent transcription > transcription initiation > TFIIh basal transcription factor complex > core module
